# Quorum sensing - Blautia producta DSM 935
KEGG pathway bcoc02024
Organism: Blautia producta DSM 935 (Prokaryotes > Bacteria > Clostridia > Blautia)
Projected from a reference pathway through KEGG orthologs, so not all of it need apply to this organism.
Class: Cellular Processes > Cellular community - prokaryotes

[Interactions and regulation (reference wiring, genes placed by orthology)]
Key: -> activation, -| inhibition, => induced expression, =| repressed expression, --- binding, -+- dissociation, ..> indirect effect, -/- lost interaction, ... state change.
luxS is linked to R-THMF (relation type not given)
sasA_15/sasA_27/sasA_36 -> srrA_1 group (srrA_1, saeR, srrA_3, arlR_5) (phosphorylation)
srrA_1 group => sasA_15/sasA_27/sasA_36; srrA_1 group; bcrA_5

[Genes]
aroF_1 (BLCOC_36740): 3-deoxy-7-phosphoheptulonate synthase [K01626; EC 2.5.1.54]
trpE (BLCOC_32150): anthranilate synthase component I [K01657; EC 4.1.3.27]
lcfB (BLCOC_14620): Long-chain-fatty-acid--CoA ligase [K01897; EC 6.2.1.3]
oppD_1 (BLCOC_02630): peptide/nickel transport system ATP-binding protein [K02031]
dppD (BLCOC_09150): peptide/nickel transport system ATP-binding protein [K02031]
oppD_2 (BLCOC_16590): peptide/nickel transport system ATP-binding protein [K02031]
oppD_3 (BLCOC_17040): peptide/nickel transport system ATP-binding protein [K02031]
oppD_4 (BLCOC_17150): peptide/nickel transport system ATP-binding protein [K02031]
oppD_5 (BLCOC_23500): peptide/nickel transport system ATP-binding protein [K02031]
gsiA (BLCOC_26230): peptide/nickel transport system ATP-binding protein [K02031]
oppD_7 (BLCOC_47520): peptide/nickel transport system ATP-binding protein [K02031]
oppD_8 (BLCOC_53920): peptide/nickel transport system ATP-binding protein [K02031]
ugpC (BLCOC_04340): putative spermidine/putrescine transport system ATP-binding protein [K02052]
BLCOC_04370: putative spermidine/putrescine transport system permease protein [K02053]
ngcG_14 (BLCOC_34670): putative spermidine/putrescine transport system permease protein [K02053]
secA (BLCOC_47670): preprotein translocase subunit SecA [K03070; EC 7.4.2.8]
secG (BLCOC_36490): preprotein translocase subunit SecG [K03075]
secY (BLCOC_10250): preprotein translocase subunit SecY [K03076]
ffh (BLCOC_33740): signal recognition particle subunit SRP54 [K03106; EC 3.6.5.4]
ftsY (BLCOC_33850): fused signal recognition particle receptor [K03110]
yajC (BLCOC_36290): preprotein translocase subunit YajC [K03210]
luxS (BLCOC_18360): S-ribosylhomocysteine lyase [K07173; EC 4.4.1.21]
kdpE_2 (BLCOC_46730): two-component system, OmpR family, KDP operon response regulator KdpE [K07667]
BLCOC_29290: two-component system, response regulator, stage 0 sporulation protein A [K07699]
spo0A_3 (BLCOC_36890): two-component system, response regulator, stage 0 sporulation protein A [K07699]
oppF_4 (BLCOC_23510): oligopeptide transport system ATP-binding protein [K10823]
secDF_1 (BLCOC_24200): SecD/SecF fusion protein [K12257]
secDF_2 (BLCOC_34580): SecD/SecF fusion protein [K12257]
gsiC_5 (BLCOC_53940): oligopeptide transport system permease protein [K15581]
oppD_6 (BLCOC_39750): oligopeptide transport system ATP-binding protein [K15583]
sasA_15 (BLCOC_18710): two-component system, OmpR family, lantibiotic biosynthesis sensor histidine kinase NisK/SpaK [K20487; EC 2.7.13.3]
sasA_27 (BLCOC_29340): two-component system, OmpR family, lantibiotic biosynthesis sensor histidine kinase NisK/SpaK [K20487; EC 2.7.13.3]
sasA_36 (BLCOC_42700): two-component system, OmpR family, lantibiotic biosynthesis sensor histidine kinase NisK/SpaK [K20487; EC 2.7.13.3]
srrA_1 (BLCOC_18700): two-component system, OmpR family, lantibiotic biosynthesis response regulator NisR/SpaR [K20488]
saeR (BLCOC_29350): two-component system, OmpR family, lantibiotic biosynthesis response regulator NisR/SpaR [K20488]
srrA_3 (BLCOC_38620): two-component system, OmpR family, lantibiotic biosynthesis response regulator NisR/SpaR [K20488]
arlR_5 (BLCOC_42710): two-component system, OmpR family, lantibiotic biosynthesis response regulator NisR/SpaR [K20488]
bcrA_5 (BLCOC_42740): lantibiotic transport system ATP-binding protein [K20490]
